Purine catabolism in Lactobacillus salivarius ERR2221301
Subsystem of AGORA2 Lactobacillus salivarius ERR2221301, a genome-scale metabolic model of Lactobacillus salivarius ERR2221301, version 2.01. It holds 3 reactions and 6 genes.
Reactions are grouped by the subsystem they have in other AGORA2 strains.

1. 5aizc decarboxylase, EC 4.1.1.21
   5-amino-1-(5-phospho-D-ribosyl)imidazole-4-carboxylate + H+ -> 5-amino-1-(5-phospho-D-ribosyl)imidazole + CO2  (cytoplasm)
   Genes: (ERR2221301.contigs.RAST.CDS.1422 and (ERR2221301.contigs.RAST.CDS.281 or ERR2221301.contigs.RAST.CDS.1421)) or ERR2221301.contigs.RAST.CDS.1421 or ERR2221301.contigs.RAST.CDS.281 or ERR2221301.contigs.RAST.CDS.1422

2. adenosine hydrolase, EC 3.2.2.8
   Adenosine + H2O -> Adenine + D-ribose  (cytoplasm)
   Genes: ERR2221301.contigs.RAST.CDS.1844

3. xanthine phosphoribosyltransferase, EC 2.4.2.22, 2.4.2.8
   5-Phospho-alpha-D-ribose 1-diphosphate + Xanthine -> Diphosphate + Xanthosine 5-phosphate  (cytoplasm)
   Genes: ERR2221301.contigs.RAST.CDS.1139 or ERR2221301.contigs.RAST.CDS.513

Genes: ERR2221301.contigs.RAST.CDS.1422, ERR2221301.contigs.RAST.CDS.281, ERR2221301.contigs.RAST.CDS.1421, ERR2221301.contigs.RAST.CDS.1844, ERR2221301.contigs.RAST.CDS.1139, ERR2221301.contigs.RAST.CDS.513